One subsystem of EMBL GEMs Komagataeibacter hansenii ATCC 23769, a genome-scale metabolic model of Komagataeibacter hansenii ATCC 23769: 3 reactions and 4 genes.
The model file names no subsystems; reactions are grouped by the subsystem or pathway that their identifiers have in BiGG, VMH, KEGG or MetaCyc, so a group may be only a fragment of its pathway.

1. Glycerol-3-phosphate dehydrogenase (FAD), EC 1.1.99.5
   Flavin adenine dinucleotide oxidized + Glycerol 3-phosphate → Dihydroxyacetone phosphate + Flavin adenine dinucleotide reduced  (cytosol)
   Genes: WP_003619448.1

2. Gamma-hydroxybutyrate dehydrogenase (NADPH), EC 1.1.1.-, 1.1.1.
   H+ + Nicotinamide adenine dinucleotide phosphate - reduced + Succinic semialdehyde ⇌ Gamma-hydroxybutyrate + Nicotinamide adenine dinucleotide phosphate  (cytosol)
   Genes: WP_048859352.1

3. Inositol 2-dehydrogenase, EC 1.1.1.18
   Myo-Inositol + Nicotinamide adenine dinucleotide → H+ + Nicotinamide adenine dinucleotide - reduced + 2-Inosose  (cytosol)
   Genes: WP_003619715.1 or IFJ82_RS08580 [WP_003619794_1]

Subsystem: Central Metabolism